Pathway: Bacterial secretion system - Chitinophaga sp. MD30
KEGG pathway chim03070
Organism: Chitinophaga sp. MD30 (Prokaryotes > Bacteria > Bacteroidota > Chitinophaga)
Derived from the reference map by orthology, which does not show that the pathway is active here.
Class: Environmental Information Processing > Membrane transport

Gram-negative bacteria secrete a wide range of proteins whose functions include biogenesis of organelles, such as pilli and flagella, nutrient acquisition, virulence, and efflux of drugs and other toxins. Six distinct secretion systems have been shown to mediate protein export through the inner and outer membranes of Gram-negative bacteria. These pathways are highly conserved throughout the Gram-negative bacterial species. In Gram-positive bacteria, secreted proteins are commonly translocated across the single membrane by the Sec pathway or the two-arginine (Tat) pathway.

Genes:
- CK934_02705: transporter [K12340]
- CK934_04230: transporter [K12340]
- CK934_06110: transporter [K12340]
- CK934_07120: hypothetical protein [K12340]
- CK934_09240: hypothetical protein [K12340]
- CK934_10760: transporter [K12340]
- CK934_11750: transporter [K12340]
- CK934_13580: hypothetical protein [K12340]
- CK934_14720: transporter [K12340]
- CK934_16295: transporter [K12340]
- CK934_19560: transporter [K12340]
- CK934_19665: transporter [K12340]
- CK934_20030: transporter [K12340]
- CK934_21715: transporter [K12340]
- CK934_24270: hypothetical protein [K12340]
- CK934_25190: protein translocase subunit SecDF [K12257]
- secE (CK934_10680): (GenBank) preprotein translocase subunit SecE [K03073]
- CK934_14270: preprotein translocase subunit SecG [K03075]
- CK934_10245: preprotein translocase subunit SecY [K03076]
- yajC (CK934_25170): (GenBank) preprotein translocase subunit YajC [K03210]
- CK934_27620: membrane protein insertase YidC [K03217]
- secA (CK934_01730): (GenBank) preprotein translocase subunit SecA [K03070; EC 7.4.2.8]
- CK934_22560: signal recognition particle-docking protein FtsY [K03110]
- CK934_08070: signal recognition particle protein [K03106; EC 3.6.5.4]
- CK934_08095: twin-arginine translocase TatA/TatE family subunit [K03116]
- tatC (CK934_06325): (GenBank) twin-arginine translocase subunit TatC [K03118]
